L-tyrosine biosynthesis in Oceanobacillus piezotolerans

Class: Amino-acid biosynthesis. Proteins placed by automatic annotation (unreviewed entries).

Sub-pathway: (4-hydroxyphenyl)pyruvate from prephenate (NAD(+) route)
Step 1 of 1: prephenate dehydrogenase (EC 1.3.1.12). Genes: D8M04_02750 (A0A498DDB9)
  prephenate + NAD(+) = 3-(4-hydroxyphenyl)pyruvate + CO2 + NADH [RHEA:13869]
